Organism: Effusibacillus lacus. Proteins placed by automatic annotation (unreviewed entries).

Sub-pathway: L-serine from 3-phospho-D-glycerate
Step 1 of 3: phosphoglycerate dehydrogenase (EC 1.1.1.95); 2-oxoglutarate reductase (EC 1.1.1.399). Genes: EFBL_3613 (A0A292YER6)
  (2R)-3-phosphoglycerate + NAD(+) = 3-phosphooxypyruvate + NADH + H(+) [RHEA:12641]
  (R)-2-hydroxyglutarate + NAD(+) = 2-oxoglutarate + NADH + H(+) [RHEA:49612]
Step 2 of 3: phosphoserine transaminase (EC 2.6.1.52). Genes: serC (EFBL_3564, A0A292YSX7)
  O-phospho-L-serine + 2-oxoglutarate = 3-phosphooxypyruvate + L-glutamate [RHEA:14329]
  4-(phosphooxy)-L-threonine + 2-oxoglutarate = (R)-3-hydroxy-2-oxo-4-phosphooxybutanoate + L-glutamate [RHEA:16573]

Pathway: L-serine biosynthesis (amino-acid biosynthesis) in Effusibacillus lacus.
